One subsystem of AGORA2 Clostridium clariflavum DSM 19732, a genome-scale metabolic model of Clostridium clariflavum DSM 19732, version 2.01: 7 reactions and 8 genes.

- cellobiose + H2O → 2 D-glucose in the cytosol. 1,4-beta-D-Glucan glucohydrolase (EC 3.2.1.21), encoded by g.27460.CDS.2543.
- H2O + alpha-Methyl-D-glucoside ⇌ D-glucose + methanol in the cytosol. beta-glucosidase (methyl-alpha-D-glucoside) (EC 3.2.1.21), encoded by g.27460.CDS.2543.
- H2O + beta-Methylglucoside ⇌ D-glucose + methanol in the cytosol. beta-glucosidase (EC 3.2.1.21), encoded by g.27460.CDS.2543.
- ADP alpha-D-glucoside(2-) → ADP + Glycogen + H+ in the cytosol. glycogen synthase (ADPGlc) (EC 2.4.1.21), encoded by g.27460.CDS.2927 or g.27460.CDS.1853.
- Glycogen + phosphate → D-Glucose 1-phosphate in the cytosol. glycogen phosphorylase, encoded by g.27460.CDS.3761.
- 3-Phospho-D-glyceroyl phosphate + D-Glucose 1-phosphate ⇌ 3-Phospho-D-glycerate + Alpha-D-Glucose 1,6-bisphosphate in the cytosol. 3 phospho D glyceroyl phosphate alpha D glucose 1 phosphate 6 phosphotransferase, encoded by g.27460.CDS.1490 or g.27460.CDS.3971 or g.27460.CDS.2519.
- H2O + Maltose → 2 D-glucose in the cytosol. Alpha-Glucosidase (EC 3.2.1.20), encoded by g.27460.CDS.72.

Subsystem: Starch and sucrose metabolism